Urea degradation in Pseudozyma hubeiensis SY62

Class: Nitrogen metabolism. Proteins placed by automatic annotation (unreviewed entries).

Other members. Genes: PHSY_001813 (R9NZS5)
